Organism: Glycine max
Source: MapMan bin assignment (PLAZA 5.0)

Genes assigned to this bin (3):
- LOC100779933 (geranylgeranyl diphosphate reductase, chloroplastic)
- LOC100814603 (geranylgeranyl diphosphate reductase, chloroplastic)
- LOC100787525 (geranylgeranyl diphosphate reductase, chloroplastic)

MapMan bin: Coenzyme metabolism > chlorophyll metabolism > chlorophyll biosynthesis > de novo phytyl-diphosphate biosynthesis > geranylgeranyl reductase (CHLP)
Identifier: 7.13.1.8.1
Parent bin: Coenzyme metabolism > chlorophyll metabolism > chlorophyll biosynthesis > de novo phytyl-diphosphate biosynthesis
